Tryptophan metabolism - Epinephelus fuscoguttatus (brown-marbled grouper)
KEGG pathway efo00380
Organism: Epinephelus fuscoguttatus (brown-marbled grouper) (Eukaryotes > Animals > Fishes > other Teleostei)
Projected from a reference pathway through KEGG orthologs, so not all of it need apply to this organism.
Class: Metabolism > Amino acid metabolism

Tryptophan metabolism, tryptophan => kynurenine => 2-aminomuconate (module M00038, complete in this genome)
Step 1: L-Tryptophan => L-Formylkynurenine. L-Tryptophan + Oxygen <=> L-Formylkynurenine (R00678, EC 1.13.11.11, 1.13.11.52). Catalysed by tryptophan 2,3-dioxygenase: tdo2a (125894034); indoleamine 2,3-dioxygenase: ido1 (125890312), 125903634.
Step 2: L-Formylkynurenine => L-Kynurenine. L-Formylkynurenine + H2O <=> Formate + L-Kynurenine (R01959, EC 3.5.1.9). Catalysed by arylformamidase: afmid (125886032).
Step 3: L-Kynurenine => 3-Hydroxy-L-kynurenine. L-Kynurenine + Oxygen + NADPH + H+ <=> 3-Hydroxy-L-kynurenine + NADP+ + H2O (R01960, EC 1.14.13.9). Catalysed by kynurenine 3-monooxygenase: 125904091.
Step 4: 3-Hydroxy-L-kynurenine => 3-Hydroxyanthranilate. 3-Hydroxy-L-kynurenine + H2O <=> 3-Hydroxyanthranilate + L-Alanine (R02668, EC 3.7.1.3). Catalysed by kynureninase: kynu (125884887).
Step 5: 3-Hydroxyanthranilate => 2-Amino-3-carboxymuconate semialdehyde. 3-Hydroxyanthranilate + Oxygen <=> 2-Amino-3-carboxymuconate semialdehyde (R02665, EC 1.13.11.6). Catalysed by 3-hydroxyanthranilate 3,4-dioxygenase: haao (125903183).
Step 6: 2-Amino-3-carboxymuconate semialdehyde => 2-Aminomuconate semialdehyde. 2-Amino-3-carboxymuconate semialdehyde <=> 2-Aminomuconate semialdehyde + CO2 (R04323, EC 4.1.1.45). Catalysed by aminocarboxymuconate-semialdehyde decarboxylase: acmsd (125900048).
Step 7: 2-Aminomuconate semialdehyde => 2-Aminomuconate. 2-Aminomuconate semialdehyde + NAD+ + H2O <=> 2-Aminomuconate + H+ + NADH (R03889, EC 1.2.1.32). Catalysed by aminomuconate-semialdehyde dehydrogenase: aldh8a1 (125896545).

Melatonin biosynthesis, animals, tryptophan => serotonin => melatonin (module M00037, complete in this genome)
Step 1: L-Tryptophan => 5-Hydroxy-L-tryptophan. Tetrahydrobiopterin + L-Tryptophan + Oxygen <=> 5-Hydroxy-L-tryptophan + Dihydrobiopterin + H2O (R01814, EC 1.14.16.4). Catalysed by tryptophan 5-monooxygenase: 125880460, tph1a (125886864), tph2 (125887303).
Step 2: 5-Hydroxy-L-tryptophan => Serotonin. 5-Hydroxy-L-tryptophan <=> Serotonin + CO2 (R02701, EC 4.1.1.28). Catalysed by aromatic-L-amino-acid/L-tryptophan decarboxylase: ddc (125893701).
Step 3: Serotonin => N-Acetylserotonin. Acetyl-CoA + Serotonin <=> CoA + N-Acetylserotonin (R02911, EC 2.3.1.87). Catalysed by arylalkylamine N-acetyltransferase: 125879145, aanat2 (125879210), aanat1 (125884970).
Step 4: N-Acetylserotonin => Melatonin. S-Adenosyl-L-methionine + N-Acetylserotonin <=> S-Adenosyl-L-homocysteine + Melatonin (R03130, EC 2.1.1.4). Catalysed by acetylserotonin O-methyltransferase: asmt (125899464), asmt2 (125900651).

Further reactions
- L-Tryptophan => Tryptamine. L-Tryptophan <=> Tryptamine + CO2 (R00685, EC 4.1.1.105, 4.1.1.28). Catalysed by aromatic-L-amino-acid/L-tryptophan decarboxylase: ddc.
- 3-Hydroxyanthranilate => Cinnavalininate. 2 3-Hydroxyanthranilate + 4 Oxygen <=> Cinnavalininate + 2 Superoxide + 2 Hydrogen peroxide + 2 H+ (R02670, EC 1.11.1.6). Catalysed by catalase: cat (125887057).
- Indole-3-acetaldehyde => Indole-3-acetate. Indole-3-acetaldehyde + NAD+ + H2O <=> Indole-3-acetate + NADH + H+ (R02678, EC 1.2.1.3). Catalysed by aldehyde dehydrogenase (NAD+): aldh16a1 (125879281), 125889087, 125889089, 125892859, aldh3a2b (125898425); aldehyde dehydrogenase family 9 member A1: 125895315, 125895316, aldh9a1b (125902067); aldehyde dehydrogenase family 7 member A1: aldh7a1 (125895605).
- L-Tryptophan => Indolepyruvate. L-Tryptophan + H2O + Oxygen <=> Indolepyruvate + Ammonia + Hydrogen peroxide (R00677, EC 1.4.3.2). Catalysed by L-amino-acid oxidase: 125883491, 125883492, il4i1 (125888255), 125890786.
- L-Formylkynurenine => Formylanthranilate. L-Formylkynurenine + H2O <=> Formylanthranilate + L-Alanine (R03936, EC 3.7.1.3). Catalysed by kynureninase: kynu.
- Formylanthranilate => Anthranilate. Formylanthranilate + H2O <=> Formate + Anthranilate (R00988, EC 3.5.1.9). Catalysed by arylformamidase: afmid.
- L-Kynurenine => Anthranilate. L-Kynurenine + H2O <=> Anthranilate + L-Alanine (R00987, EC 3.7.1.3). Catalysed by kynureninase: kynu.
- L-Kynurenine => 4-(2-Aminophenyl)-2,4-dioxobutanoate. L-Kynurenine + 2-Oxoglutarate <=> 4-(2-Aminophenyl)-2,4-dioxobutanoate + L-Glutamate (R01956, EC 2.6.1.7). Catalysed by kynurenine---oxoglutarate transaminase / cysteine-S-conjugate beta-lyase / glutamine---phenylpyruvate transaminase: 125895842, kyat1 (125905468), 125905469; kynurenine/2-aminoadipate aminotransferase: aadat (125884475).
- 3-Hydroxy-L-kynurenine => 4-(2-Amino-3-hydroxyphenyl)-2,4-dioxobutanoate. 3-Hydroxy-L-kynurenine + 2-Oxoglutarate <=> 4-(2-Amino-3-hydroxyphenyl)-2,4-dioxobutanoate + L-Glutamate (R04171, EC 2.6.1.7). Catalysed by kynurenine---oxoglutarate transaminase / cysteine-S-conjugate beta-lyase / glutamine---phenylpyruvate transaminase: 125895842, kyat1, 125905469; kynurenine/2-aminoadipate aminotransferase: aadat.
- 3-Hydroxykynurenamine => 4,8-Dihydroxyquinoline. 3-Hydroxykynurenamine + Oxygen <=> 4,8-Dihydroxyquinoline + Ammonia + Hydrogen peroxide (R04907, EC 1.4.3.4). Catalysed by monoamine oxidase: maoa (125899245), si:ch211-127i16.2 (125905513).
- 2-Oxoadipate => Glutaryl-CoA. 2-Oxoadipate + CoA + NAD+ <=> Glutaryl-CoA + CO2 + NADH + H+ (R01933, EC 1.2.1.-). Catalysed by dihydrolipoyl dehydrogenase: dldh (125887801); 2-oxoglutarate dehydrogenase E2 component (dihydrolipoamide succinyltransferase): 125897159, dlst (125900520); 2-oxoadipate dehydrogenase E1 component: dhtkd1 (125887743).
- Glutaryl-CoA => Crotonoyl-CoA. Glutaryl-CoA + Electron-transferring flavoprotein <=> Crotonoyl-CoA + Reduced electron-transferring flavoprotein + CO2 (R02488, EC 1.3.8.6). Catalysed by glutaryl-CoA dehydrogenase: 125886285.
- Crotonoyl-CoA => (S)-3-Hydroxybutanoyl-CoA. (S)-3-Hydroxybutanoyl-CoA <=> Crotonoyl-CoA + H2O (R03026, EC 4.2.1.17). Catalysed by enoyl-CoA hydratase: echs1 (125903784); enoyl-CoA hydratase / 3-hydroxyacyl-CoA dehydrogenase / 3,2-trans-enoyl-CoA isomerase: ehhadh (125899991); enoyl-CoA hydratase / long-chain 3-hydroxyacyl-CoA dehydrogenase: hadhaa (125896959), hadhab (125901249).
- (S)-3-Hydroxybutanoyl-CoA => Acetoacetyl-CoA. (S)-3-Hydroxybutanoyl-CoA + NAD+ <=> Acetoacetyl-CoA + NADH + H+ (R01975, EC 1.1.1.35). Catalysed by 3-hydroxyacyl-CoA dehydrogenase: 125881890, hadh (125884423); enoyl-CoA hydratase / 3-hydroxyacyl-CoA dehydrogenase / 3,2-trans-enoyl-CoA isomerase: ehhadh.
- Acetoacetyl-CoA => Acetyl-CoA. 2 Acetyl-CoA <=> CoA + Acetoacetyl-CoA (R00238, EC 2.3.1.9). Catalysed by acetyl-CoA C-acetyltransferase: acat2 (125896912), acat1 (125897985).
- 5-Hydroxy-L-tryptophan => 5-Hydroxy-N-formylkynurenine. 5-Hydroxy-L-tryptophan + Oxygen <=> 5-Hydroxy-N-formylkynurenine (R02702, EC 1.13.11.52). Catalysed by indoleamine 2,3-dioxygenase: ido1, 125903634.
- 5-Hydroxy-N-formylkynurenine => 5-Hydroxykynurenine. 5-Hydroxy-N-formylkynurenine + H2O <=> 5-Hydroxykynurenine + Formate (R04911, EC 3.5.1.9). Catalysed by arylformamidase: afmid.
- 5-Hydroxykynurenine => 5-Hydroxykynurenamine. 5-Hydroxykynurenamine + CO2 <=> 5-Hydroxykynurenine (R04909, EC 4.1.1.28). Catalysed by aromatic-L-amino-acid/L-tryptophan decarboxylase: ddc.
- 5-Hydroxykynurenamine => 4,6-Dihydroxyquinoline. 5-Hydroxykynurenamine + H2O + Oxygen <=> 4,6-Dihydroxyquinoline + Ammonia + Hydrogen peroxide + H2O (R04908, EC 1.4.3.4). Catalysed by monoamine oxidase: maoa, si:ch211-127i16.2.
- Serotonin => 5-Hydroxyindoleacetaldehyde. Serotonin + H2O + Oxygen <=> 5-Hydroxyindoleacetaldehyde + Ammonia + Hydrogen peroxide (R02908, EC 1.4.3.4). Catalysed by monoamine oxidase: maoa, si:ch211-127i16.2.
- 5-Hydroxyindoleacetaldehyde => 5-Hydroxyindoleacetate. 5-Hydroxyindoleacetaldehyde + NAD+ + H2O <=> 5-Hydroxyindoleacetate + H+ + NADH (R04903, EC 1.2.1.3). Catalysed by aldehyde dehydrogenase (NAD+): aldh16a1, 125889087, 125889089, 125892859, aldh3a2b; aldehyde dehydrogenase family 9 member A1: 125895315, 125895316, aldh9a1b; aldehyde dehydrogenase family 7 member A1: aldh7a1.
- 5-Hydroxyindoleacetate => 5-Methoxyindoleacetate. S-Adenosyl-L-methionine + 5-Hydroxyindoleacetate <=> S-Adenosyl-L-homocysteine + 5-Methoxyindoleacetate (R04905, EC 2.1.1.4). Catalysed by acetylserotonin O-methyltransferase: asmt, asmt2.
- 5-Hydroxyindoleacetaldehyde => 5-Hydroxyindoleacetate. 5-Hydroxyindoleacetaldehyde + Oxygen + H2O <=> 5-Hydroxyindoleacetate + Hydrogen peroxide (R04904, EC 1.2.3.1). Catalysed by aldehyde oxidase: aox6 (125884896).
- Serotonin => Formyl-5-hydroxykynurenamine. Serotonin + Oxygen <=> Formyl-5-hydroxykynurenamine (R02909, EC 1.13.11.52). Catalysed by indoleamine 2,3-dioxygenase: ido1, 125903634.
- Melatonin => Formyl-N-acetyl-5-methoxykynurenamine. Melatonin + Oxygen <=> Formyl-N-acetyl-5-methoxykynurenamine (R03628, EC 1.13.11.52). Catalysed by indoleamine 2,3-dioxygenase: ido1, 125903634.
- Melatonin => 6-Hydroxymelatonin. Melatonin + [Reduced NADPH---hemoprotein reductase] + Oxygen <=> 6-Hydroxymelatonin + [Oxidized NADPH---hemoprotein reductase] + H2O (R03629, EC 1.14.14.1). Catalysed by cytochrome P450 family 1 subfamily B1: cyp1b1 (125903589).
- Tryptamine => Indole-3-acetaldehyde. Tryptamine + H2O + Oxygen <=> Indole-3-acetaldehyde + Ammonia + Hydrogen peroxide (R02173, EC 1.4.3.22, 1.4.3.4). Catalysed by monoamine oxidase: maoa, si:ch211-127i16.2; diamine oxidase: aoc1 (125881975).

Modules complete in this genome
- Melatonin biosynthesis, animals, tryptophan => serotonin => melatonin (M00037)
- Tryptophan metabolism, tryptophan => kynurenine => 2-aminomuconate (M00038)
- NAD biosynthesis, tryptophan => quinolinate => NAD (M00912)
